A KEGG organism pathway
Organism: Pyrenophora teres (Eukaryotes > Fungi > Ascomycetes > Dothideomycetes)
Derived from the reference map by orthology, which does not show that the pathway is active here.

## Reaction sequence 1 (genes listed for only part of it)
Step 1: (6Z,9Z,12Z,15Z,18Z,21Z)-Tetracosahexaenoyl-CoA => (2E,6Z,9Z,12Z,15Z,18Z,21Z)-Tetracosaheptaenoyl-CoA. (6Z,9Z,12Z,15Z,18Z,21Z)-Tetracosahexaenoyl-CoA + Oxygen <=> (2E,6Z,9Z,12Z,15Z,18Z,21Z)-Tetracosaheptaenoyl-CoA + Hydrogen peroxide (R07934, EC 1.3.3.6). Catalysed by acyl-CoA oxidase: PTT_03254, PTT_10761.
Step 2: (2E,6Z,9Z,12Z,15Z,18Z,21Z)-Tetracosaheptaenoyl-CoA => (3R,6Z,9Z,12Z,15Z,18Z,21Z)-3-Hydroxytetracosahexaenoyl-CoA. Reaction R07935. No gene is listed for this step.
Step 3: (3R,6Z,9Z,12Z,15Z,18Z,21Z)-3-Hydroxytetracosahexaenoyl-CoA => (6Z,9Z,12Z,15Z,18Z,21Z)-3-Oxotetracosahexaenoyl-CoA. Reaction R07936. No gene is listed for this step.
Step 4: (6Z,9Z,12Z,15Z,18Z,21Z)-3-Oxotetracosahexaenoyl-CoA => (4Z,7Z,10Z,13Z,16Z,19Z)-Docosahexaenoyl-CoA. (4Z,7Z,10Z,13Z,16Z,19Z)-Docosahexaenoyl-CoA + Acetyl-CoA <=> CoA + (6Z,9Z,12Z,15Z,18Z,21Z)-3-Oxotetracosahexaenoyl-CoA (R07937, EC 2.3.1.16, 2.3.1.176). Catalysed by acetyl-CoA acyltransferase 1: PTT_12038, PTT_17325, PTT_19080, PTT_19427; sterol carrier protein 2: PTT_11137.
Step 5: New starting compound: (6Z,9Z,12Z,15Z,18Z)-Tetracosapentaenoyl-CoA => (2E,6Z,9Z,12Z,15Z,18Z)-Tetracosahexaenoyl-CoA. (6Z,9Z,12Z,15Z,18Z)-Tetracosapentaenoyl-CoA + Oxygen <=> (2E,6Z,9Z,12Z,15Z,18Z)-Tetracosahexaenoyl-CoA + Hydrogen peroxide (R07950, EC 1.3.3.6). Catalysed by acyl-CoA oxidase: PTT_03254, PTT_10761.
Step 6: (2E,6Z,9Z,12Z,15Z,18Z)-Tetracosahexaenoyl-CoA => (3R,6Z,9Z,12Z,15Z,18Z)-3-Hydroxytetracosapentaenoyl-CoA. Reaction R07951. No gene is listed for this step.
Step 7: (3R,6Z,9Z,12Z,15Z,18Z)-3-Hydroxytetracosapentaenoyl-CoA => (6Z,9Z,12Z,15Z,18Z)-3-Oxotetracosapentaenoyl-CoA. Reaction R07952. No gene is listed for this step.
Step 8: (6Z,9Z,12Z,15Z,18Z)-3-Oxotetracosapentaenoyl-CoA => (4Z,7Z,10Z,13Z,16Z)-Docosapentaenoyl-CoA. (4Z,7Z,10Z,13Z,16Z)-Docosapentaenoyl-CoA + Acetyl-CoA <=> CoA + (6Z,9Z,12Z,15Z,18Z)-3-Oxotetracosapentaenoyl-CoA (R07953, EC 2.3.1.16, 2.3.1.176). Catalysed by acetyl-CoA acyltransferase 1: PTT_12038, PTT_17325, PTT_19080, PTT_19427; sterol carrier protein 2: PTT_11137.

## Further reactions
* Palmitoyl-CoA => 3-Oxostearoyl-CoA + CO2 + CoA. Malonyl-CoA + Palmitoyl-CoA <=> 3-Oxostearoyl-CoA + CoA + CO2 (R07758, EC 2.3.1.199). Catalysed by fatty acid elongase 3: PTT_07837.
* 3-Oxostearoyl-CoA + NADPH + H+ => NADP+ + 3-Hydroxyoctadecanoyl-CoA. 3-Oxostearoyl-CoA + NADPH + H+ <=> 3-Hydroxyoctadecanoyl-CoA + NADP+ (R07759, EC 1.1.1.330). Catalysed by 17beta-estradiol 17-dehydrogenase / very-long-chain 3-oxoacyl-CoA reductase: PTT_14300.
* 3-Hydroxyoctadecanoyl-CoA => (2E)-Octadecenoyl-CoA. 3-Hydroxyoctadecanoyl-CoA <=> (2E)-Octadecenoyl-CoA + H2O (R07760, EC 4.2.1.134). Catalysed by very-long-chain (3R)-3-hydroxyacyl-CoA dehydratase: PTT_07276, PTT_15392.
* NADPH + H+ + (2E)-Octadecenoyl-CoA => Stearoyl-CoA. (2E)-Octadecenoyl-CoA + NADPH + H+ <=> Stearoyl-CoA + NADP+ (R07761, EC 1.3.1.93). Catalysed by very-long-chain enoyl-CoA reductase: PTT_16464.
* Stearoyl-CoA => Oleoyl-CoA. Stearoyl-CoA + 2 Ferrocytochrome b5 + Oxygen + 2 H+ <=> Oleoyl-CoA + 2 Ferricytochrome b5 + 2 H2O (R02222, EC 1.14.19.1). Catalysed by stearoyl-CoA desaturase (Delta-9 desaturase): PTT_14294.
* Links Oleoyl-CoA and Linoleoyl-CoA. Oleoyl-CoA + 2 Ferrocytochrome b5 + Oxygen + 2 H+ <=> Linoleoyl-CoA + 2 Ferricytochrome b5 + 2 H2O (R11043, EC 1.14.19.6). Catalysed by omega-6 fatty acid desaturase / acyl-lipid omega-6 desaturase (Delta-12 desaturase): PTT_13901.
* Palmitoyl-CoA => Palmitoleoyl-CoA. Palmitoyl-CoA + 2 Ferrocytochrome b5 + Oxygen + 2 H+ <=> Palmitoleoyl-CoA + 2 Ferricytochrome b5 + 2 H2O (R12173, EC 1.14.19.1). Catalysed by stearoyl-CoA desaturase (Delta-9 desaturase): PTT_14294.

The pathway described above: Biosynthesis of unsaturated fatty acids - Pyrenophora teres
KEGG pathway pte01040
Class: Metabolism > Lipid metabolism

## Modules complete in this genome
* Fatty acid elongation in endoplasmic reticulum (M00415)
